# Carbon fixation in photosynthetic organisms - Streptantibioticus cattleyicolor NRRL 8057 = DSM 46488
KEGG pathway sct00710
Organism: Streptantibioticus cattleyicolor NRRL 8057 = DSM 46488 (Prokaryotes > Bacteria > Actinomycetota > Streptantibioticus)
Derived from the reference map by orthology, which does not show that the pathway is active here.
Class: Metabolism > Energy metabolism

CAM (Crassulacean acid metabolism), dark (module M00168, complete in this genome)
(1) Phosphoenolpyruvate + CO2 => Oxaloacetate. Orthophosphate + Oxaloacetate <=> H2O + Phosphoenolpyruvate + CO2 (R00345, EC 4.1.1.31). Catalysed by phosphoenolpyruvate carboxylase: ppc (SCAT_2130).
(2) Oxaloacetate => (S)-Malate. (S)-Malate + NAD+ <=> Oxaloacetate + NADH + H+ (R00342, EC 1.1.1.37). Catalysed by malate dehydrogenase: mdh (SCAT_3714).

Reductive pentose phosphate cycle (Calvin cycle) (module M00165, partly present)
(1) CO2 + D-Ribulose 1,5-bisphosphate => 3-Phospho-D-glycerate. Reaction R00024. No gene is listed for this step.
(2) 3-Phospho-D-glycerate => 3-Phospho-D-glyceroyl phosphate. ATP + 3-Phospho-D-glycerate <=> ADP + 3-Phospho-D-glyceroyl phosphate (R01512, EC 2.7.2.3). Catalysed by phosphoglycerate kinase: pgk (SCAT_1104).
(3) 3-Phospho-D-glyceroyl phosphate => D-Glyceraldehyde 3-phosphate. D-Glyceraldehyde 3-phosphate + Orthophosphate + NAD+ <=> 3-Phospho-D-glyceroyl phosphate + NADH + H+ (R01061, EC 1.2.1.12). Catalysed by glyceraldehyde 3-phosphate dehydrogenase (phosphorylating): gapA (SCAT_1105), gapA (SCAT_5225), gap (SCAT_p1444).
(4) D-Glyceraldehyde 3-phosphate <=> Glycerone phosphate (R01015, EC 5.3.1.1). Catalysed by triosephosphate isomerase (TIM): tpiA (SCAT_1103).
(5) D-Glyceraldehyde 3-phosphate + Glycerone phosphate => D-Fructose 1,6-bisphosphate. D-Fructose 1,6-bisphosphate <=> Glycerone phosphate + D-Glyceraldehyde 3-phosphate (R01068, EC 4.1.2.13). Catalysed by fructose-bisphosphate aldolase, class II: SCAT_2459, fba (SCAT_3323), SCAT_p0450.
(6) D-Fructose 1,6-bisphosphate => D-Fructose 6-phosphate. D-Fructose 1,6-bisphosphate + H2O <=> D-Fructose 6-phosphate + Orthophosphate (R00762, EC 3.1.3.11). Catalysed by fructose-1,6-bisphosphatase II: ywjI (SCAT_3914).
(7) D-Fructose 6-phosphate + D-Glyceraldehyde 3-phosphate <=> D-Erythrose 4-phosphate + D-Xylulose 5-phosphate (R01067, EC 2.2.1.1). Catalysed by transketolase: tkt (SCAT_1096), fdx (SCAT_4981).
(8) D-Erythrose 4-phosphate + Glycerone phosphate => Sedoheptulose 1,7-bisphosphate. Sedoheptulose 1,7-bisphosphate <=> Glycerone phosphate + D-Erythrose 4-phosphate (R01829, EC 4.1.2.13). Catalysed by fructose-bisphosphate aldolase, class II: SCAT_2459, fba, SCAT_p0450.
(9) From the product of step 7: D-Erythrose 4-phosphate + D-Fructose 6-phosphate => Sedoheptulose 7-phosphate + D-Glyceraldehyde 3-phosphate. Sedoheptulose 7-phosphate + D-Glyceraldehyde 3-phosphate <=> D-Erythrose 4-phosphate + D-Fructose 6-phosphate (R08575, EC 2.2.1.2). Catalysed by transaldolase: tal (SCAT_1097).
(10) From the product of step 8: Sedoheptulose 1,7-bisphosphate => Sedoheptulose 7-phosphate. Reaction R01845. No gene is listed for this step.
(11) Sedoheptulose 7-phosphate + D-Glyceraldehyde 3-phosphate <=> D-Ribose 5-phosphate + D-Xylulose 5-phosphate (R01641, EC 2.2.1.1). Catalysed by transketolase: tkt, fdx.
(12) D-Ribose 5-phosphate <=> D-Ribulose 5-phosphate (R01056, EC 5.3.1.6). Catalysed by ribose 5-phosphate isomerase B: rpiB (SCAT_1749), SCAT_3952.
(13) From the product of step 11: D-Xylulose 5-phosphate => D-Ribulose 5-phosphate. D-Ribulose 5-phosphate <=> D-Xylulose 5-phosphate (R01529, EC 5.1.3.1). Catalysed by ribulose-phosphate 3-epimerase: rpe (SCAT_5354).
(14) D-Ribulose 5-phosphate => D-Ribulose 1,5-bisphosphate. Reaction R01523. No gene is listed for this step.

Further reactions
* Pyruvate => Phosphoenolpyruvate. ATP + Pyruvate + Orthophosphate <=> AMP + Phosphoenolpyruvate + Diphosphate (R00206, EC 2.7.9.1). Catalysed by pyruvate, orthophosphate dikinase: PPDK (SCAT_1557).

Modules complete in this genome
* CAM (Crassulacean acid metabolism), dark (M00168)
